Glutathione metabolism - Leptospira kobayashii
KEGG pathway lkb00480
Organism: Leptospira kobayashii (Prokaryotes > Bacteria > Spirochaetota > Leptospira)
Projected from a reference pathway through KEGG orthologs, so not all of it need apply to this organism.
Class: Metabolism > Metabolism of other amino acids

Reactions
  L-Glutamate => gamma-L-Glutamyl-L-cysteine. ATP + L-Glutamate + L-Cysteine <=> ADP + Orthophosphate + gamma-L-Glutamyl-L-cysteine (R00894, EC 6.3.2.2). Catalysed by glutamate---cysteine ligase: gshA (LPTSP3_g19960).
  Glutathione => Glutathione disulfide. Hydrogen peroxide + 2 Glutathione <=> Glutathione disulfide + 2 H2O (R00274, EC 1.11.1.9). Catalysed by glutathione peroxidase: btuE_1 (LPTSP3_g27590), btuE_2 (LPTSP3_g29380).
  Glutathione => Cys-Gly + L-Glutamate. Glutathione + H2O <=> Cys-Gly + L-Glutamate (R00494, EC 3.4.19.13). Catalysed by gamma-glutamyltranspeptidase / glutathione hydrolase: ggt_1 (LPTSP3_g19970), ggt_2 (LPTSP3_g21660).
  Cys-Gly => Glycine + L-Cysteine. Cys-Gly + H2O <=> L-Cysteine + Glycine (R00899, EC 3.4.11.1, 3.4.11.2). Catalysed by leucyl aminopeptidase: pepA (LPTSP3_g03760); aminopeptidase N: pepN (LPTSP3_g16300), LPTSP3_g35450.
  Glutathione + L-Amino acid => (5-L-Glutamyl)-L-amino acid + Cys-Gly. Glutathione + L-Amino acid <=> Cys-Gly + (5-L-Glutamyl)-L-amino acid (R01262, EC 2.3.2.2). Catalysed by gamma-glutamyltranspeptidase / glutathione hydrolase: ggt_1, ggt_2.
  RX + Glutathione => R-S-Glutathione. RX + Glutathione <=> Halide + R-S-Glutathione (R03522, EC 2.5.1.18). Catalysed by glutathione S-transferase: LPTSP3_g06840, LPTSP3_g19910, gst (LPTSP3_g28590).
  R-S-Glutathione => R-S-Cysteinylglycine + L-Glutamate. R-S-Glutathione + H2O <=> R-S-Cysteinylglycine + L-Glutamate (R03916, EC 2.3.2.2). Catalysed by gamma-glutamyltranspeptidase / glutathione hydrolase: ggt_1, ggt_2.
  R-S-Cysteinylglycine => S-Substituted L-cysteine + Glycine. R-S-Cysteinylglycine + H2O <=> S-Substituted L-cysteine + Glycine (R04951, EC 3.4.11.1, 3.4.11.2). Catalysed by leucyl aminopeptidase: pepA; aminopeptidase N: pepN, LPTSP3_g35450.
  NADP+ => NADPH. Isocitrate + NADP+ <=> 2-Oxoglutarate + CO2 + NADPH + H+ (R00267, EC 1.1.1.42). Catalysed by isocitrate dehydrogenase: icd (LPTSP3_g05660).
  Putrescine => Spermidine. S-Adenosylmethioninamine + Putrescine <=> 5'-Methylthioadenosine + Spermidine (R01920, EC 2.5.1.16). Catalysed by spermidine synthase: speE2 (LPTSP3_g37680).
  Cadaverine => Aminopropylcadaverine. S-Adenosylmethioninamine + Cadaverine <=> 5'-Methylthioadenosine + Aminopropylcadaverine (R08359, EC 2.5.1.16). Catalysed by spermidine synthase: speE2.
